Organism: Halothiobacillus neapolitanus c2, genome GCF_000024765.1 (Gammaproteobacteria); 5 of 12 orthologous groups of one pathway present.

- MenH, 2-succinyl-6-hydroxy-2,4-cyclohexadiene-1-carboxylate synthase (COG0596; EC 4.2.99.20): HNEAP_RS09355 (WP_012824737.1, 250 aa), HNEAP_RS10320 (WP_012824924.1, 323 aa), HNEAP_RS10865 (WP_081441157.1, 331 aa), HNEAP_RS11395 (WP_012825130.1, 292 aa), HNEAP_RS12505 (WP_012823835.1, 277 aa)
- MenE/FadK, O-succinylbenzoic acid-CoA ligase (COG0318; EC 6.2.1.26): HNEAP_RS04815 (WP_012823833.1, 530 aa), HNEAP_RS09120 (WP_012824689.1, 529 aa)
- FadM, 1,4-dihydroxy-2-naphthoyl-CoA hydrolase (COG0824; EC 3.1.2.28): HNEAP_RS02660 (WP_012823422.1, 136 aa)
- Add, 6-amino-6-deoxyfutalosine deaminase (COG1816; EC 3.5.4.40): HNEAP_RS04395 (WP_012823749.1, 343 aa)
- MtnN, Futalosine hydrolase (COG0775; EC 3.2.2.26): HNEAP_RS02745 (WP_012823433.1, 200 aa)
Not found in this genome: MenF (COG1169), MenD (COG1165), MenC (COG1441), MenB (COG0447), MenA (COG1575), MqnA (COG1427), MqnD (COG2107)

Pathway or system: Menaquinone biosynthesis.
